Lipoprotein biosynthesis (N-acyl transfer) in Nitrobacter hamburgensis X14

Class: Protein modification. Proteins placed by automatic annotation (unreviewed entries).

Member: apolipoprotein N-acyltransferase (EC 2.3.1.269). Genes: lnt (Nham_0025, Q1QS70)
  N-terminal S-1,2-diacyl-sn-glyceryl-L-cysteinyl-[lipoprotein] + a glycerophospholipid = N-acyl-S-1,2-diacyl-sn-glyceryl-L-cysteinyl-[lipoprotein] + a 2-acyl-sn-glycero-3-phospholipid + H(+) [RHEA:48228]
